One subsystem of EMBL GEMs Bifidobacterium commune R 52791, a genome-scale metabolic model of Bifidobacterium commune R 52791: 51 reactions and 25 genes.
The model file names no subsystems; reactions are grouped by the subsystem or pathway that their identifiers have in BiGG, VMH, KEGG or MetaCyc, so a group may be only a fragment of its pathway.

1. D-alanine-D-alanine ligase (reversible), EC 6.3.2.4
   2 D-Alanine + ATP <-> ADP + D-Alanyl-D-alanine + H+ + Phosphate  (cytosol)
   Genes: WP_091847978.1 or WP_091848110.1

2. UDP-N-acetylmuramoyl-L-alanyl-D-glutamyl-meso-2,6-diaminopimeloyl-D-alanyl-D-alanine synthetase, EC 6.3.2.10
   D-Alanyl-D-alanine + ATP + UDP-N-acetylmuramoyl-L-alanyl-D-gamma-glutamyl-meso-2,6-diaminopimelate -> ADP + H+ + Phosphate + UDP-N-acetylmuramoyl-L-alanyl-D-glutamyl-meso-2,6-diaminopimeloyl-D-alanyl-D-alanine  (cytosol)
   Genes: WP_091847551.1

3. Phospho-N-acetylmuramoyl-pentapeptide-transferase (meso-2,6-diaminopimelate), EC 2.7.8.13
   Undecaprenyl phosphate + UDP-N-acetylmuramoyl-L-alanyl-D-glutamyl-meso-2,6-diaminopimeloyl-D-alanyl-D-alanine -> Undecaprenyl-diphospho-N-acetylmuramoyl-L-alanyl-D-glutamyl-meso-2,6-diaminopimeloyl-D-alanyl-D-alanine + UMP  (cytosol)
   Genes: WP_091847048.1

4. UDP-N-acetylglucosamine-N-acetylmuramyl-(pentapeptide)pyrophosphoryl-undecaprenol N-acetylglucosamine transferase, EC 2.4.1.227
   UDP-N-acetyl-D-glucosamine + Undecaprenyl-diphospho-N-acetylmuramoyl-L-alanyl-D-glutamyl-meso-2,6-diaminopimeloyl-D-alanyl-D-alanine -> H+ + Undecaprenyl-diphospho-N-acetylmuramoyl-(N-acetylglucosamine)-L-ala-D-glu-meso-2,6-diaminopimeloyl-D-ala-D-ala + UDP  (cytosol)
   Genes: WP_091847052.1

5. PBP substrate translocator
   Undecaprenyl-diphospho-N-acetylmuramoyl-(N-acetylglucosamine)-L-ala-D-glu-meso-2,6-diaminopimeloyl-D-ala-D-ala [cytosol] <-> Undecaprenyl-diphospho-N-acetylmuramoyl-(N-acetylglucosamine)-L-ala-D-glu-meso-2,6-diaminopimeloyl-D-ala-D-ala [extracellular space]
   Genes: WP_091847269.1

6. Murein polymerizing transglycosylase 2 (three linked units)
   Two linked disacharide pentapeptide murein units (uncrosslinked, middle of chain) + Undecaprenyl-diphospho-N-acetylmuramoyl-(N-acetylglucosamine)-L-ala-D-glu-meso-2,6-diaminopimeloyl-D-ala-D-ala -> H+ + Three linked disacharide pentapeptide murein units (uncrosslinked, middle of chain) + Undecaprenyl diphosphate  (extracellular space)
   Genes: WP_091847766.1

7. Murein crosslinking transpeptidase 1A:(A2pm->D-ala) (periplasm)
   Three linked disacharide pentapeptide murein units (uncrosslinked, middle of chain) -> 2 D-Alanine + Three disacharide linked murein units (pentapeptide crosslinked tetrapeptide (A2pm->D-ala) tetrapeptide corsslinked tetrapeptide (A2pm->D-ala)) (middle of chain)  (extracellular space)
   Genes: WP_091847766.1

8. Murein polymerizing transglycosylase
   2 Undecaprenyl-diphospho-N-acetylmuramoyl-(N-acetylglucosamine)-L-ala-D-glu-meso-2,6-diaminopimeloyl-D-ala-D-ala -> 2 H+ + Two linked disacharide pentapeptide murein units (uncrosslinked, middle of chain) + 2 Undecaprenyl diphosphate  (extracellular space)
   Genes: WP_091847766.1

9. Murein crosslinking transpeptidase 1A:(A2pm->D-ala) (periplasm)
   Two linked disacharide pentapeptide murein units (uncrosslinked, middle of chain) -> D-Alanine + Two disacharide linked murein units, pentapeptide crosslinked tetrapeptide (A2pm->D-ala) (middle of chain)  (extracellular space)
   Genes: WP_091847766.1

10. Murein crosslinking transpeptidase 1B:(A2pm->A2pm) (periplasm)
   Two linked disacharide pentapeptide murein units (uncrosslinked, middle of chain) -> D-Alanyl-D-alanine + Two disacharide linked murein units, pentapeptide corsslinked tripeptide (A2pm->A2pm) (middle of chain)  (extracellular space)
   Genes: WP_091847766.1

11. Fatty-acid-CoA thioesterase (hexadecanoate), EC 3.1.2.22
   H2O + Palmitoyl-CoA (n-C16:0CoA) -> Coenzyme A + H+ + Hexadecanoate (n-C16:0)  (cytosol)
   Genes: WP_091847654.1

12. Acyl-[acyl-carrier-protein] synthetase  (n-C16:0), EC 6.2.1.20
   Acyl carrier protein + ATP + Hexadecanoate (n-C16:0) -> AMP + Palmitoyl-ACP (n-C16:0ACP) + Diphosphate  (cytosol)

13. Fatty-acid-CoA thioesterase (hexanoate)
   H2O + Hexanoyl-CoA (n-C6:0CoA) -> Coenzyme A + H+ + Hexanoate (n-C6:0)  (cytosol)
   Genes: WP_091847654.1

14. Fatty-acid-CoA thioesterase (octanoate)
   H2O + Octanoyl-CoA (n-C8:0CoA) -> Coenzyme A + H+ + Octanoate (n-C8:0)  (cytosol)
   Genes: WP_091847654.1

15. Fatty-acid-CoA ligase (decanoate transport via vectoral Co-A coupling)
   ATP [cytosol] + Coenzyme A [cytosol] + Decanoate (n-C10:0) [periplasm] + H+ [periplasm] -> AMP [cytosol] + Decanoyl-CoA (n-C10:0CoA) [cytosol] + H+ [cytosol] + Diphosphate [cytosol]

16. Fatty-acid-CoA thioesterase (decanoate), EC 3.1.2.2
   Decanoyl-CoA (n-C10:0CoA) + H2O -> Coenzyme A + Decanoate (n-C10:0) + H+  (cytosol)
   Genes: WP_091847654.1

17. Fatty-acid-CoA ligase (tetradecenoate transport via vectoral Co-A coupling)
   ATP [cytosol] + Coenzyme A [cytosol] + H+ [periplasm] + Tetradecenoate (n-C14:1) [periplasm] -> AMP [cytosol] + H+ [cytosol] + Diphosphate [cytosol] + Tetradecenoyl-CoA (n-C14:1CoA) [cytosol]

18. Fatty-acid-CoA thioesterase (tetradecenoate)
   H2O + Tetradecenoyl-CoA (n-C14:1CoA) -> Coenzyme A + H+ + Tetradecenoate (n-C14:1)  (cytosol)
   Genes: WP_091847654.1

19. Fatty-acid-CoA ligase (hexadecenoate transport via vectoral Co-A coupling)
   ATP [cytosol] + Coenzyme A [cytosol] + H+ [periplasm] + Hexadecenoate (n-C16:1) [periplasm] -> AMP [cytosol] + H+ [cytosol] + Hexadecenoyl-CoA (n-C16:1CoA) [cytosol] + Diphosphate [cytosol]

20. Fatty-acid-CoA thioesterase (hexadecenoate)
   H2O + Hexadecenoyl-CoA (n-C16:1CoA) -> Coenzyme A + H+ + Hexadecenoate (n-C16:1)  (cytosol)
   Genes: WP_091847654.1

21. Fatty-acid-CoA ligase (octadecanoate transport via vectoral Co-A coupling)
   ATP [cytosol] + Coenzyme A [cytosol] + H+ [periplasm] + Octadecanoate (n-C18:0) [periplasm] -> AMP [cytosol] + H+ [cytosol] + Diphosphate [cytosol] + Stearoyl-CoA (n-C18:0CoA) [cytosol]

22. Fatty-acid-CoA thioesterase (octadecanoate), EC 3.1.2.2
   H2O + Stearoyl-CoA (n-C18:0CoA) -> Coenzyme A + H+ + Octadecanoate (n-C18:0)  (cytosol)
   Genes: WP_091847654.1

23. Fatty-acid-CoA ligase (octadecenoate transport via vectoral Co-A coupling)
   ATP [cytosol] + Coenzyme A [cytosol] + H+ [periplasm] + Octadecenoate (n-C18:1) [periplasm] -> AMP [cytosol] + H+ [cytosol] + Octadecenoyl-CoA (n-C18:1CoA) [cytosol] + Diphosphate [cytosol]

24. Fatty-acid-CoA thioesterase (octadecenoate)
   H2O + Octadecenoyl-CoA (n-C18:1CoA) -> Coenzyme A + H+ + Octadecenoate (n-C18:1)  (cytosol)
   Genes: WP_091847654.1

25. Glucosamine-1-phosphate N-acetyltransferase, EC 2.3.1.157
   Acetyl-CoA + D-Glucosamine 1-phosphate -> N-Acetyl-D-glucosamine 1-phosphate + Coenzyme A + H+  (cytosol)
   Genes: WP_091847236.1

26. UDP-N-acetylglucosamine diphosphorylase, EC 2.7.7.23
   N-Acetyl-D-glucosamine 1-phosphate + H+ + UTP -> Diphosphate + UDP-N-acetyl-D-glucosamine  (cytosol)
   Genes: WP_091847236.1

27. UDP-N-acetylglucosamine 1-carboxyvinyltransferase, EC 2.5.1.7
   Phosphoenolpyruvate + UDP-N-acetyl-D-glucosamine -> Phosphate + UDP-N-acetyl-3-O-(1-carboxyvinyl)-D-glucosamine  (cytosol)
   Genes: WP_091848175.1

28. UDP-N-acetylenolpyruvoylglucosamine reductase, EC 1.3.1.98
   H+ + Nicotinamide adenine dinucleotide phosphate - reduced + UDP-N-acetyl-3-O-(1-carboxyvinyl)-D-glucosamine -> Nicotinamide adenine dinucleotide phosphate + UDP-N-acetylmuramate  (cytosol)
   Genes: WP_091847910.1

29. UDP-N-acetylmuramoyl-L-alanine synthetase, EC 6.3.2.8
   L-Alanine + ATP + UDP-N-acetylmuramate -> ADP + H+ + Phosphate + UDP-N-acetylmuramoyl-L-alanine  (cytosol)
   Genes: WP_091847053.1

30. UDP-N-acetylmuramoyl-L-alanyl-D-glutamate synthetase, EC 6.3.2.9
   ATP + D-Glutamate + UDP-N-acetylmuramoyl-L-alanine -> ADP + H+ + Phosphate + UDP-N-acetylmuramoyl-L-alanyl-D-glutamate  (cytosol)
   Genes: WP_091847050.1

31. UDP-N-acetylmuramoyl-L-alanyl-D-glutamyl-meso-2,6-diaminopimelate synthetase, EC 6.3.2.13
   Meso-2,6-Diaminoheptanedioate + ATP + UDP-N-acetylmuramoyl-L-alanyl-D-glutamate -> ADP + H+ + Phosphate + UDP-N-acetylmuramoyl-L-alanyl-D-gamma-glutamyl-meso-2,6-diaminopimelate  (cytosol)
   Genes: WP_091847072.1 or WP_091848181.1

32. Alpha-D-glucose cytidylyltransferase, EC 2.7.7.33
   CTP + D-Glucose 1-phosphate + H+ <-> Diphosphate + CDP-glucose  (cytosol)

33. CDP glucose 4 6 dehydratase, EC 4.2.1.45
   CDP-glucose -> H2O + CDP-4-dehydro-6-deoxy-D-glucose  (cytosol)

34. CDP 4 dehydro 6 deoxyglucose reductase
   H+ + Nicotinamide adenine dinucleotide - reduced + CDP-4-dehydro-6-deoxy-D-glucose -> H2O + Nicotinamide adenine dinucleotide + CDP-4-dehydro-3-6-dideoxy-D-glucose  (cytosol)

35. CDP abequose synthase
   H+ + Nicotinamide adenine dinucleotide - reduced + CDP-4-dehydro-3-6-dideoxy-D-glucose -> Nicotinamide adenine dinucleotide + CDP-abequose  (cytosol)

36. Abequosyl transferase
   CDP-abequose + Undecaprenyl diphosphate galactose-rhamnose-mannose -> CDP + H+ + Undecaprenyl diphosphate galactose-rhamnose-mannose-abequose  (cytosol)

37. O-antigen Acetyl-Transferase
   Acetyl-CoA + Undecaprenyl diphosphate galactose-rhamnose-mannose-abequose -> Coenzyme A + Undecaprenyl diphosphate galactose-rhamnose-mannose-abequose-acetyl  (cytosol)

38. Glucose-1-phosphate thymidylyltransferase, EC 2.7.7.24
   DTTP + D-Glucose 1-phosphate + H+ -> DTDPglucose + Diphosphate  (cytosol)
   Genes: WP_091848076.1

39. DTDPglucose 4,6-dehydratase, EC 4.2.1.46
   DTDPglucose -> DTDP-4-dehydro-6-deoxy-D-glucose + H2O  (cytosol)
   Genes: WP_091847777.1 or WP_091848172.1

40. DTDP-4-dehydrorhamnose 3,5-epimerase, EC 5.1.3.13
   DTDP-4-dehydro-6-deoxy-D-glucose -> DTDP-4-dehydro-6-deoxy-L-mannose  (cytosol)

41. DTDP-4-dehydrorhamnose reductase, EC 1.1.1.133
   DTDP-4-dehydro-6-deoxy-L-mannose + H+ + Nicotinamide adenine dinucleotide phosphate - reduced -> DTDP-L-rhamnose + Nicotinamide adenine dinucleotide phosphate  (cytosol)

42. Rhamnosyl transferase
   DTDP-L-rhamnose + Undecaprenyl diphosphate galactose -> DTDP + H+ + Undecaprenyl diphosphate galactose-rhamnose  (cytosol)

43. Mannosyl transferase
   GDP-D-mannose + Undecaprenyl diphosphate galactose-rhamnose -> GDP + H+ + Undecaprenyl diphosphate galactose-rhamnose-mannose  (cytosol)

44. UTP-glucose-1-phosphate uridylyltransferase (irreversible), EC 2.7.7.9
   D-Glucose 1-phosphate + H+ + UTP -> Diphosphate + UDPglucose  (cytosol)
   Genes: WP_091847609.1

45. Glutamine-fructose-6-phosphate transaminase, EC 2.6.1.16
   D-Fructose 6-phosphate + L-Glutamine -> D-Glucosamine 6-phosphate + L-Glutamate  (cytosol)
   Genes: WP_091847455.1

46. Phosphoglucosamine mutase, EC 5.4.2.10
   D-Glucosamine 1-phosphate <-> D-Glucosamine 6-phosphate  (cytosol)
   Genes: WP_091846962.1 or WP_091847672.1

47. Glutamate racemase, EC 5.1.1.3
   D-Glutamate <-> L-Glutamate  (cytosol)
   Genes: WP_091847541.1

48. Mannose-1-phosphate guanylyltransferase (GDP), EC 2.7.7.22
   GDP + H+ + D-Mannose 1-phosphate -> GDP-D-mannose + Phosphate  (cytosol)
   Genes: WP_091847523.1

49. Myo-inositol 1-phosphatase, EC 3.1.3.25
   H2O + 1D-myo-Inositol 1-phosphate -> Myo-Inositol + Phosphate  (cytosol)

50. Undecaprenyl-diphosphatase
   H2O + Undecaprenyl diphosphate -> H+ + Phosphate + Undecaprenyl phosphate  (cytosol)
   Genes: WP_091847297.1

51. Undecaprenol-phosphate galactosephosphotransferase
   2 H+ + Undecaprenyl phosphate + UDPgalactose -> UMP + Undecaprenyl diphosphate galactose  (cytosol)

Subsystem: Cell Envelope Biosynthesis